RNA biosynthesis > RNA polymerase II-dependent transcription > MEDIATOR transcription co-activator complex > middle module > MED4 component
Arabidopsis thaliana, MapMan bin assignment (Mercator4 X4, Ensembl Plants 39)

Identifier: 15.3.6.2.1
Parent bin: RNA biosynthesis > RNA polymerase II-dependent transcription > MEDIATOR transcription co-activator complex > middle module

Genes assigned to this bin (1):
- AT5G02850 (hydroxyproline-rich glycoprotein family protein)
